Pathway: Terpenoid backbone biosynthesis - Gymnodraco acuticeps
KEGG pathway gacu00900
Organism: Gymnodraco acuticeps (Eukaryotes > Animals > Fishes > other Teleostei)
The steps and any description are KEGG's general ones. This genome's genes are matched to them by orthology.
Class: Metabolism > Metabolism of terpenoids and polyketides

C10-C20 isoprenoid biosynthesis, non-plant eukaryotes (module M00367, complete in this genome)
(1) Dimethylallyl diphosphate + Isopentenyl diphosphate => Geranyl diphosphate. Dimethylallyl diphosphate + Isopentenyl diphosphate <=> Diphosphate + Geranyl diphosphate (R01658, EC 2.5.1.1). Catalysed by farnesyl diphosphate synthase: fdps (117540994); geranylgeranyl diphosphate synthase, type III: ggps1 (117553390).
(2) Geranyl diphosphate + Isopentenyl diphosphate => trans,trans-Farnesyl diphosphate. Geranyl diphosphate + Isopentenyl diphosphate <=> Diphosphate + trans,trans-Farnesyl diphosphate (R02003, EC 2.5.1.10). Catalysed by farnesyl diphosphate synthase: fdps; geranylgeranyl diphosphate synthase, type III: ggps1.
(3) trans,trans-Farnesyl diphosphate + Isopentenyl diphosphate => Geranylgeranyl diphosphate. trans,trans-Farnesyl diphosphate + Isopentenyl diphosphate <=> Diphosphate + Geranylgeranyl diphosphate (R02061, EC 2.5.1.29). Catalysed by geranylgeranyl diphosphate synthase, type III: ggps1.

C5 isoprenoid biosynthesis, mevalonate pathway (module M00095, partly present)
(1) Acetyl-CoA <=> Acetoacetyl-CoA. 2 Acetyl-CoA <=> CoA + Acetoacetyl-CoA (R00238, EC 2.3.1.9). Catalysed by acetyl-CoA C-acetyltransferase: acat1 (117553085), acat2 (117556013).
(2) Acetoacetyl-CoA + Acetyl-CoA => (S)-3-Hydroxy-3-methylglutaryl-CoA. Reaction R01978. No gene is listed for this step.
(3) (S)-3-Hydroxy-3-methylglutaryl-CoA => (R)-Mevalonate. Reaction R02082. No gene is listed for this step.
(4) (R)-Mevalonate => (R)-5-Phosphomevalonate. ATP + (R)-Mevalonate <=> ADP + (R)-5-Phosphomevalonate (R02245, EC 2.7.1.36). Catalysed by mevalonate kinase: mvk (117535768).
(5) (R)-5-Phosphomevalonate => (R)-5-Diphosphomevalonate. ATP + (R)-5-Phosphomevalonate <=> ADP + (R)-5-Diphosphomevalonate (R03245, EC 2.7.4.2). Catalysed by phosphomevalonate kinase: pmvk (117557012).
(6) (R)-5-Diphosphomevalonate => Isopentenyl diphosphate. ATP + (R)-5-Diphosphomevalonate <=> ADP + Orthophosphate + Isopentenyl diphosphate + CO2 (R01121, EC 4.1.1.33). Catalysed by diphosphomevalonate decarboxylase: mvda (117533234).
(7) Isopentenyl diphosphate <=> Dimethylallyl diphosphate (R01123, EC 5.3.3.2). Catalysed by isopentenyl-diphosphate Delta-isomerase: idi1 (117543605).

Further reactions
trans,trans-Farnesyl diphosphate => ditrans,polycis-Polyprenyl diphosphate. trans,trans-Farnesyl diphosphate + n Isopentenyl diphosphate <=> ditrans,polycis-Polyprenyl diphosphate + n Diphosphate (R05556, EC 2.5.1.87). Catalysed by ditrans,polycis-polyprenyl diphosphate synthase: dhdds (117562087); dehydrodolichyl diphosphate syntase complex subunit NUS1: nus1 (117536596).
trans,trans-Farnesyl diphosphate => all-trans-Decaprenyl diphosphate. trans,trans-Farnesyl diphosphate + 7 Isopentenyl diphosphate <=> all-trans-Decaprenyl diphosphate + 7 Diphosphate (R09249, EC 2.5.1.91). Catalysed by decaprenyl-diphosphate synthase subunit 1: pdss1 (117544685); decaprenyl-diphosphate synthase subunit 2: pdss2 (117539729).
trans,trans-Farnesyl diphosphate => S-Farnesyl protein. trans,trans-Farnesyl diphosphate + Protein-cysteine <=> S-Farnesyl protein + Diphosphate (R09844, EC 2.5.1.58). Catalysed by protein farnesyltransferase subunit beta: fntb (117549217); protein farnesyltransferase/geranylgeranyltransferase type-1 subunit alpha: fnta (117534695).
S-Farnesyl protein => Protein C-terminal S-farnesyl-L-cysteine. S-Farnesyl protein + H2O <=> Protein C-terminal S-farnesyl-L-cysteine + Peptide (R09845, EC 3.4.24.84). Catalysed by STE24 endopeptidase: zmpste24 (117556402); intramembrane prenyl-peptidase: 117540230, rce1a (117551798).
Protein C-terminal S-farnesyl-L-cysteine => Protein C-terminal S-farnesyl-L-cysteine methyl ester. S-Adenosyl-L-methionine + Protein C-terminal S-farnesyl-L-cysteine <=> S-Adenosyl-L-homocysteine + Protein C-terminal S-farnesyl-L-cysteine methyl ester (R04496, EC 2.1.1.100). Catalysed by protein-S-isoprenylcysteine O-methyltransferase: icmt (117544176).
Farnesylcysteine => 2-trans,6-trans-Farnesal. Farnesylcysteine + Oxygen + H2O <=> 2-trans,6-trans-Farnesal + L-Cysteine + Hydrogen peroxide (R09562, EC 1.8.3.5, 1.8.3.6). Catalysed by prenylcysteine oxidase / farnesylcysteine lyase: pcyox1 (117537940).

Modules complete in this genome
C10-C20 isoprenoid biosynthesis, non-plant eukaryotes (M00367)
